Organism: Luteimonas cucumeris. Proteins placed by automatic annotation (unreviewed entries).

Sub-pathway: 7,8-dihydroneopterin triphosphate from GTP
Step 1 of 1: GTP cyclohydrolase I (EC 3.5.4.16). Genes: folE (IP90_03035, A0A562KWL0), folE2 (IP90_01392, A0A562L7E4)
  GTP + H2O = 7,8-dihydroneopterin 3'-triphosphate + formate + H(+) [RHEA:17473]

Pathway: 7,8-dihydroneopterin triphosphate biosynthesis (cofactor biosynthesis) in Luteimonas cucumeris.
